Ligand: UNC5A
Organism: Ovis aries

Receptors in cell-cell communication lists:
- FLRT1: listed by ConnectomeDB2025; inferred from the human pair; PMID 26633812
- FLRT2: listed by ConnectomeDB2025; inferred from the human pair; PMID 26633812
- FLRT3: listed by ConnectomeDB2025; inferred from the human pair; PMID 26633812